Oxidative phosphorylation in Paenibacillus hemerocallicola

Class: Energy metabolism. Proteins placed by automatic annotation (unreviewed entries).

Member: cytochrome-c oxidase (EC 7.1.1.9). Genes: ctaD (FE784_13390, A0A5C4TBQ4)
  4 Fe(II)-[cytochrome c] + O2 + 8 H(+)(in) = 4 Fe(III)-[cytochrome c] + 2 H2O + 4 H(+)(out) [RHEA:11436]
